Organism: Thellungiella parvula
Source: TparvulaCyc enzyme list, placed on PMN pathways by enzyme name (computationally predicted pathway/genome database)

Reaction steps:
1. geranylgeranyl diphosphate + H2O => (E,E)-geranyllinalool + diphosphate (EC 4.2.3.144)
   enzyme: (E,E)-geranyllinalool synthase, encoded by TP2G03390, TP2G03400
2. H+ + (E,E)-geranyllinalool + NADPH + dioxygen => 4,8,12-trimethyl-1,3,7,11-tridecatetraene + but-1-en-3-one + NADP+ + 2 H2O (EC 1.14.14.58)
   enzyme: TMTT synthase, encoded by TP3G22780

Genes (3): TP2G03390, TP2G03400, TP3G22780

The pathway described above is: (E,E)-4,8,12-trimethyltrideca-1,3,7,11-tetraene biosynthesis

Identifier: PWY-6668
Synonyms: TMTT biosynthesis
Pathway class: Terpenoid Biosynthesis
Evidence in the reference record: experimental
References: PMID 16786318, 18398052, 10952311

Summary (from the reference record of this pathway):
General Background 4,8,12-trimethyl-1,3,7,11-tridecatetraene (TMTT) is a volatile homoterpene implicated in attracting pollinators or defending against heribivores in many plant species including Phaseolus lunatus (lima bean), Arabidopsis thaliana col, and Solanum lycopersicum (tomato) [PMID 18842097, 21088219, 10952311, 16786318, 11710601]. In some cases, this volatile compound can participate in tritrophic interactions. For example, in Arabidopsis thaliana col leaf damage by the specialist herbivore pest Pieris rapae can lead to TMTT production which then attracts the parasitoid wasp Cotesia rubecula to feed on P. rapae larvae and to reduce herbivore-induced damage [PMID 11710601]. About This Pathway The GGPP isoprenoid precursor to this pathway is first acted on by a terpene synthase to form (E,E)-geranyllinalool. TMTT is synthesized next through the activity of a cytochrome p450 monooxygenase, but, the exact mechanism of enzyme action is still being investigated. For instance, it is possible that CYP82G1, a p450 enzyme from Arabidopsis, may promote the direct transformation of (E,E)-geranyllinalool to TMTT with the concomittant release of but-1-en-3-one as depicted in this pathway diagram. However, this reaction is labeled a "hypothetical" because the formation of but-1-en-3-one has not been detected in yeast overexpressing CYP82G1. It is also possible that a two-step conversion may occur that includes the formation of intermediate C-18 compound (E,E)-farnesylacetone, but this intermediate has also not been observed in yeast studies using CYP82G1 nor did it act as a good substrate for that enzyme [PMID 21088219]. However, (E,E)-farnesylacetone has been detected to exist in numerous plant species such as Commiphora parvifolia and Salvia hierosolymitana [PMID 20335939, 19935471]. Several researchers have examined this (E,E)-geranyllinalool to TMTT chemical conversion in different plants (see refs in [PMID 21088219]), but further work will be required to clarify the exact manner in which the final step of this pathway is executed. Several lines of evidence suggest that multiple layers of regulation contribute to the control of CYP82G1 and the biosynthesis of TMTT. For example, GES and CYP82G1 both have increased transcript levels in response to treatment with a fungal peptide elicitor [PMID 21088219]. Also, interestingly, mutants that lack CYP82G1 fail to make TMTT but do not accumulate its precursor (E,E)-geranyllinalool suggesting that some sort of feedback inhibition may control the flux into this pathway [PMID 21088219]. In addition, TMTT production depends, in an unknown way, on the jasmonate-signalling associated F-box protein COI1 [PMID 21088219].
